Organism: Salvia bowleyana
Source: MapMan bin assignment (PLAZA 5.0)

Genes assigned to this bin (1):
- SalBow7G1428

MapMan bin: Photosynthesis > photophosphorylation > photosystem II > assembly > stabilizing factor (Psb33)
Identifier: 1.1.1.3.13
Parent bin: Photosynthesis > photophosphorylation > photosystem II > assembly
